Organism: Echidnella lutea. Proteins placed by automatic annotation (unreviewed entries).

Other members. Genes: SAMN05421640_1722 (A0A239IM12)

Pathway: UMP biosynthesis via salvage pathway (pyrimidine metabolism) in Echidnella lutea.
